UMP biosynthesis via de novo pathway in Paenibacillus antarcticus

Class: Pyrimidine metabolism. Proteins placed by automatic annotation (unreviewed entries).

Sub-pathway: (S)-dihydroorotate from bicarbonate
Step 1 of 3: carbamoyl-phosphate synthase (glutamine-hydrolyzing) (EC 6.3.5.5); glutaminase (EC 3.5.1.2). Genes: carA (PBAT_11410, A0A168PBM9)
  hydrogencarbonate + L-glutamine + 2 ATP + H2O = carbamoyl phosphate + L-glutamate + 2 ADP + phosphate + 2 H(+) [RHEA:18633]
  L-glutamine + H2O = L-glutamate + NH4(+) [RHEA:15889]
Step 1 of 3: carbamoyl-phosphate synthase (glutamine-hydrolyzing) (EC 6.3.5.5); carbamoyl-phosphate synthase (ammonia) (EC 6.3.4.16). Genes: carB (PBAT_11405, A0A168PBM0)
  hydrogencarbonate + L-glutamine + 2 ATP + H2O = carbamoyl phosphate + L-glutamate + 2 ADP + phosphate + 2 H(+) [RHEA:18633]
  hydrogencarbonate + NH4(+) + 2 ATP = carbamoyl phosphate + 2 ADP + phosphate + 2 H(+) [RHEA:18029]
Step 2 of 3: aspartate carbamoyltransferase (EC 2.1.3.2). Genes: pyrB (PBAT_11420, A0A168PBP0)
  carbamoyl phosphate + L-aspartate = N-carbamoyl-L-aspartate + phosphate + H(+) [RHEA:20013]
Step 3 of 3: dihydroorotase (EC 3.5.2.3). Genes: pyrC (PBAT_11415, A0A168PCW0)
  (S)-dihydroorotate + H2O = N-carbamoyl-L-aspartate + H(+) [RHEA:24296]

Sub-pathway: orotate from (S)-dihydroorotate (quinone route)
Step 1 of 1: dihydroorotate dehydrogenase (quinone) (EC 1.3.5.2); dihydroorotate dehydrogenase (NAD(+)) (EC 1.3.1.14). Genes: pyrD (PBAT_17520, A0A168LQ98)
  (S)-dihydroorotate + a quinone = orotate + a quinol [RHEA:30187]
  (S)-dihydroorotate + NAD(+) = orotate + NADH + H(+) [RHEA:13513]

Sub-pathway: UMP from orotate
Step 1 of 2: orotate phosphoribosyltransferase (EC 2.4.2.10). Genes: pyrE (PBAT_11395, A0A168PBJ9)
  orotidine 5'-phosphate + diphosphate = orotate + 5-phospho-alpha-D-ribose 1-diphosphate [RHEA:10380]
Step 2 of 2: orotidine-5'-phosphate decarboxylase (EC 4.1.1.23). Genes: pyrF (PBAT_11400, A0A168PBK7)
  orotidine 5'-phosphate + H(+) = UMP + CO2 [RHEA:11596]

Not placed at a step:
Member: dihydroorotate oxidase (fumarate) (EC 1.3.98.1). Genes: pyrD (PBAT_21480, A0A162LX74)
  (S)-dihydroorotate + fumarate = orotate + succinate [RHEA:30059]
  (S)-dihydroorotate + A = orotate + AH2 [RHEA:18073]
